Protein homeostasis > ubiquitin-proteasome system > ubiquitin-fold protein conjugation > ubiquitin conjugation (ubiquitylation) > polyubiquitination > Ubc13-Uev1 conjugating E2 complex
Solanum lycopersicum, MapMan bin assignment (MapMan store resource 539)

Identifier: 19.2.2.1.5.1
Parent bin: Protein homeostasis > ubiquitin-proteasome system > ubiquitin-fold protein conjugation > ubiquitin conjugation (ubiquitylation) > polyubiquitination
Child terms with annotated genes: Protein homeostasis > ubiquitin-proteasome system > ubiquitin-fold protein conjugation > ubiquitin conjugation (ubiquitylation) > polyubiquitination > Ubc13-Uev1 conjugating E2 complex > component Ubc13 (3); Protein homeostasis > ubiquitin-proteasome system > ubiquitin-fold protein conjugation > ubiquitin conjugation (ubiquitylation) > polyubiquitination > Ubc13-Uev1 conjugating E2 complex > component Uev1 (3)

Protein homeostasis > ubiquitin-proteasome system > ubiquitin-fold protein conjugation > ubiquitin conjugation (ubiquitylation) > polyubiquitination > Ubc13-Uev1 conjugating E2 complex > component Ubc13 (3):
LOC101262418, LOC101262710, Solyc09g009720

Protein homeostasis > ubiquitin-proteasome system > ubiquitin-fold protein conjugation > ubiquitin conjugation (ubiquitylation) > polyubiquitination > Ubc13-Uev1 conjugating E2 complex > component Uev1 (3):
Suv, Uev1C, Uev1D
